AGORA2 Ruminococcus faecis ERR1022432: Tryptophan metabolism
Organism: Ruminococcus faecis ERR1022432
9 reactions and 17 genes.

- 2 Acetyl-CoA <=> Acetoacetyl-CoA + CoA in the cytosol. Acetyl Coenzyme A C-Acetyltransferase (EC 2.3.1.9), encoded by ERR1022432.contigs.RAST.CDS.5032 or ERR1022432.contigs.RAST.CDS.5032.
- chorismate + L-glutamine => anthranilate + L-glutamate + H+ + Pyruvate in the cytosol. anthranilate synthase (EC 4.1.3.27), encoded by (ERR1022432.contigs.RAST.CDS.4552 or ERR1022432.contigs.RAST.CDS.4115) and (ERR1022432.contigs.RAST.CDS.4114 or ERR1022432.contigs.RAST.CDS.5589 or ERR1022432.contigs.RAST.CDS.4553).
- anthranilate + 5-Phospho-alpha-D-ribose 1-diphosphate => Diphosphate + N-(5-Phospho-D-ribosyl)anthranilate in the cytosol. anthranilate phosphoribosyltransferase (EC 2.4.2.18), encoded by ERR1022432.contigs.RAST.CDS.4550 or ERR1022432.contigs.RAST.CDS.4116.
- N-(5-Phospho-D-ribosyl)anthranilate <=> 1-(2-Carboxyphenylamino)-1-deoxy-D-ribulose 5-phosphate in the cytosol. phosphoribosylanthranilate isomerase (EC 5.3.1.24), encoded by ERR1022432.contigs.RAST.CDS.4118 or ERR1022432.contigs.RAST.CDS.4548.
- 1-(2-Carboxyphenylamino)-1-deoxy-D-ribulose 5-phosphate + H+ => C-(3-Indolyl)-glycerol 3-phosphate + CO2 + H2O in the cytosol. indole-3-glycerol-phosphate synthase (EC 4.1.1.48), encoded by ERR1022432.contigs.RAST.CDS.4549 or ERR1022432.contigs.RAST.CDS.4117.
- C-(3-Indolyl)-glycerol 3-phosphate + L-serine => Glyceraldehyde 3-phosphate + H2O + L-tryptophan in the cytosol. tryptophan synthase (indoleglycerol phosphate) (EC 4.2.1.20), encoded by (ERR1022432.contigs.RAST.CDS.4120 or ERR1022432.contigs.RAST.CDS.738 or ERR1022432.contigs.RAST.CDS.4546) and (ERR1022432.contigs.RAST.CDS.4119 or ERR1022432.contigs.RAST.CDS.4547).
- C-(3-Indolyl)-glycerol 3-phosphate <=> Glyceraldehyde 3-phosphate + Indole in the cytosol. (1S,2R)-1-C-(indol-3-yl)glycerol 3-phosphate (EC 4.2.1.20), encoded by (ERR1022432.contigs.RAST.CDS.4547 or ERR1022432.contigs.RAST.CDS.4119) and (ERR1022432.contigs.RAST.CDS.4546 or ERR1022432.contigs.RAST.CDS.738 or ERR1022432.contigs.RAST.CDS.4120).
- Indole + L-serine => H2O + L-tryptophan in the cytosol. tryptophan synthase (indole) (EC 4.2.1.122, 4.2.1.20), encoded by (ERR1022432.contigs.RAST.CDS.4120 or ERR1022432.contigs.RAST.CDS.738 or ERR1022432.contigs.RAST.CDS.4546) and (ERR1022432.contigs.RAST.CDS.4547 or ERR1022432.contigs.RAST.CDS.4119).
- chorismate + Ammonium => anthranilate + H2O + H+ + Pyruvate in the cytosol. anthranilate synthase 2 (EC 4.1.3.27), encoded by (ERR1022432.contigs.RAST.CDS.4114 or ERR1022432.contigs.RAST.CDS.5589 or ERR1022432.contigs.RAST.CDS.4553) and (ERR1022432.contigs.RAST.CDS.4115 or ERR1022432.contigs.RAST.CDS.4552).